# Cell cycle organisation > cytokinesis > preprophase microtubule organization > TON1-TRM-PP2A (TTP) preprophase band formation complex > component TRM

Organism: Tarenaya hassleriana
Source: MapMan bin assignment (PLAZA 5.0)

Genes assigned to this bin (5):
- THA.LOC104802976
- THA.LOC104812109
- THA.LOC104820992
- THA.LOC104822328
- THA.LOC104822857

Identifier: 13.4.1.2.2
Parent bin: Cell cycle organisation > cytokinesis > preprophase microtubule organization > TON1-TRM-PP2A (TTP) preprophase band formation complex
